Galactose metabolism in Moheibacter sediminis

Class: Carbohydrate metabolism. Proteins placed by automatic annotation (unreviewed entries).

Member: UDP-glucose 4-epimerase (EC 5.1.3.2). Genes: SAMN06296427_10733 (A0A1W2BQ53)
  UDP-alpha-D-glucose = UDP-alpha-D-galactose [RHEA:22168]
